A KEGG organism pathway
Organism: Candidatus Bandiella numerosa (Prokaryotes > Bacteria > Alphaproteobacteria > Bandiella)
Derived from the reference map by orthology, which does not show that the pathway is active here.

## Reactions
- L-Aspartate => 4-Phospho-L-aspartate. ATP + L-Aspartate <=> ADP + 4-Phospho-L-aspartate (R00480, EC 2.7.2.4). Catalysed by aspartate kinase: N3Z17_05550.
- 4-Phospho-L-aspartate => L-Aspartate 4-semialdehyde. L-Aspartate 4-semialdehyde + Orthophosphate + NADP+ <=> 4-Phospho-L-aspartate + NADPH + H+ (R02291, EC 1.2.1.11). Catalysed by aspartate-semialdehyde dehydrogenase: N3Z17_00210.
- Glycine <=> L-Serine. 5,10-Methylenetetrahydrofolate + Glycine + H2O <=> Tetrahydrofolate + L-Serine (R00945, EC 2.1.2.1). Catalysed by glycine hydroxymethyltransferase: N3Z17_03085.
- Dihydrolipoylprotein => Lipoylprotein. Dihydrolipoylprotein + NAD+ <=> Lipoylprotein + NADH + H+ (R03815, EC 1.8.1.4). Catalysed by dihydrolipoyl dehydrogenase: lpdA (N3Z17_00440), lpdA (N3Z17_00510).
- L-Threonine <=> Glycine. L-Threonine <=> Glycine + Acetaldehyde (R00751, EC 4.1.2.48). Catalysed by threonine aldolase: N3Z17_04110, N3Z17_04425, N3Z17_04430.
- Glycine => 5-Aminolevulinate. Succinyl-CoA + Glycine <=> 5-Aminolevulinate + CoA + CO2 (R00830, EC 2.3.1.37). Catalysed by 5-aminolevulinate synthase: hemA (N3Z17_01950).
- Glycine <=> L-Allothreonine. L-Allothreonine <=> Glycine + Acetaldehyde (R06171, EC 4.1.2.48). Catalysed by threonine aldolase: N3Z17_04110, N3Z17_04425, N3Z17_04430.
- 2-Phospho-D-glycerate <=> 3-Phospho-D-glycerate (R01518, EC 5.4.2.12). Catalysed by 2,3-bisphosphoglycerate-independent phosphoglycerate mutase: gpmI (N3Z17_05415).

The pathway described above: Glycine, serine and threonine metabolism - Candidatus Bandiella numerosa
KEGG pathway bnu00260
Class: Metabolism > Amino acid metabolism

Serine is derived from 3-phospho-D-glycerate, an intermediate of glycolysis, and glycine is derived from serine. Threonine is an essential amino acid, which animals cannot synthesize. In bacteria and plants, threonine is derived from aspartate.
